Lipid metabolism > sphingolipid biosynthesis > serine C-palmitoyltransferase regulator (ORM)
Arabidopsis thaliana, MapMan bin assignment (PLAZA 5.0)

Identifier: 5.4.2
Parent bin: Lipid metabolism > sphingolipid biosynthesis

Genes assigned to this bin (2):
- AT1G01230 (ORMDL family protein)
- AT5G42000 (ORMDL family protein)
